queuosine biosynthesis in Laminaria digitata
Subsystem of phaeogem Laminaria digitata MALE, a genome-scale metabolic model of Laminaria digitata. It holds 4 reactions and 18 genes.

1. queuine:NADP+ oxidoreductase (RXN0-4022)
   2 NADPH + 3 H+ + preQ0 → preQ1 + 2 NADP+  (cytosol)
   Genes: (L_digitata_M_contig12511_1_1 and L_digitata_M_contig61737_1_1) or (L_digitata_M_contig134902_2_1) or (L_digitata_M_contig116684_2_1) or (L_digitata_M_contig61036_1_1)

2. Q-insertase (RXN0-1321)
   a guanine34 in tRNA + preQ1 → guanine + a 7-aminomethyl-7-deazaguanosine34 in tRNA  (cytosol)
   Genes: (L_digitata_M_contig90787_1_1) or (L_digitata_M_contig104326_2_1 and L_digitata_M_contig141178_1_1 and L_digitata_M_contig112429_2_1) or (L_digitata_M_contig4662_1_1) or (L_digitata_M_contig112429_2_1) or (L_digitata_M_contig104326_2_1) or (L_digitata_M_contig22458_1_1) or (L_digitata_M_contig38236_2_1) or (L_digitata_M_contig28755_3_1) or (L_digitata_M_contig23095_1_1) or (L_digitata_M_contig121181_1_1)

3. S-adenosylmethionine:tRNA ribosyltransferase-isomerase (RXN0-1342)
   S-adenosyl-L-methionine + a 7-aminomethyl-7-deazaguanosine34 in tRNA → an epoxyqueuosine34 in tRNA + adenine + L-methionine + H+  (cytosol)
   Genes: (L_digitata_M_contig38236_2_1) or (L_digitata_M_contig104326_1_1)

4. RXN-12104
   an epoxyqueuosine34 in tRNA + a reduced two electron carrier → a queuosine34 in tRNA + an oxidized electron carrier + H2O  (cytosol)
   Genes: (L_digitata_M_contig112429_1_1) or (L_digitata_M_contig116087_1_1)